GMP biosynthesis in Craterilacuibacter sinensis

Class: Purine metabolism. Proteins placed by automatic annotation (unreviewed entries).

Sub-pathway: GMP from XMP (L-Gln route)
Step 1 of 1: GMP synthase (glutamine-hydrolyzing) (EC 6.3.5.2). Genes: guaA (GQF02_00785, A0A845BSH5)
  XMP + L-glutamine + ATP + H2O = GMP + L-glutamate + AMP + diphosphate + 2 H(+) [RHEA:11680]
